Pathway: Chloroalkane and chloroalkene degradation - Nitrosarchaeum sp. AC2
KEGG pathway nic00625
Organism: Nitrosarchaeum sp. AC2 (Prokaryotes > Archaea > Nitrososphaerota > Nitrosarchaeum)
Derived from the reference map by orthology, which does not show that the pathway is active here.
Class: Metabolism > Xenobiotics biodegradation and metabolism

Reactions
  trans-3-Chloro-2-propene-1-ol => trans-3-Chloroallyl aldehyde. trans-3-Chloro-2-propene-1-ol + NAD+ <=> trans-3-Chloroallyl aldehyde + NADH + H+ (R05233, EC 1.1.1.1). Catalysed by alcohol dehydrogenase: DSQ20_09115, DSQ20_09410; alcohol dehydrogenase, propanol-preferring: DSQ20_02890, DSQ20_07550.
  cis-3-Chloro-2-propene-1-ol => cis-3-Chloroallyl aldehyde. cis-3-Chloro-2-propene-1-ol + NAD+ <=> cis-3-Chloroallyl aldehyde + NADH + H+ (R05234, EC 1.1.1.1). Catalysed by alcohol dehydrogenase: DSQ20_09115, DSQ20_09410; alcohol dehydrogenase, propanol-preferring: DSQ20_02890, DSQ20_07550.
